Carbohydrate-active enzymes of one genome, by CAZy family (locus or protein name [GenBank protein]).
Glycoside Hydrolases (GH) in 32 proteins; GlycosylTransferases (GT) in 50 proteins; Polysaccharide Lyases (PL) in 2 proteins; Carbohydrate Esterases (CE) in 4 proteins; Auxiliary Activitys (AA) in 1 proteins; Carbohydrate-Binding Modules (CBM) in 9 proteins

GH1
  NF673_12410 [UST66504.1]
GH3
  NF673_17735 (NagZ) [UST62476.1]
  NF673_06380 (BglX) [UST65381.1]
GH13
  NF673_13855 [UST61738.1]
  NF673_13795 [UST61726.1]
  NF673_13850 (TreS) [UST61737.1]
  NF673_21205 (TreC) [UST63120.1]
GH15
  NF673_09000 [UST65877.1]
GH16
  NF673_12420 [UST66506.1]
GH17
  NF673_07790 [UST65653.1]
GH17+GT2
  NF673_05430 [UST65202.1]
GH19
  NF673_05785 [UST65268.1]
GH23
  NF673_18450 [UST62608.1]
  NF673_04985 (MltF) [UST65119.1]
  NF673_17800 [UST62489.1]
GH23+CBM50+CBM50
  NF673_10510 [UST66147.1]
GH50
  NF673_06065 [UST65321.1]
GH73
  NF673_07310 (FlgJ) [UST65562.1]
GH77
  NF673_13790 (MalQ) [UST61725.1]
GH102
  NF673_24640 [UST63763.1]
GH103
  NF673_23045 [UST63463.1]
  NF673_23080 (MltB) [UST63469.1]
GH186
  NF673_01840 [UST64513.1]
  NF673_05165 [UST65153.1]
GHnc
  NF673_17610 [UST62451.1]
  NF673_14300 [UST61822.1]
  NF673_19115 (MltG) [UST62734.1]
  NF673_23075 [UST63468.1]
GT2
  NF673_07360 [UST65572.1]
  NF673_10145 [UST66079.1]
  NF673_18565 [UST62630.1]
  NF673_10150 [UST66080.1]
  NF673_04780 (Alg8) [UST65079.1]
  NF673_13825 [UST61732.1]
  NF673_12435 [UST66508.1]
  NF673_02320 [UST64609.1]
  NF673_01845 (MdoH) [UST64514.1]
  NF673_02135 [UST64572.1]
  NF673_00815 (PgaC) [UST64321.1]
GT2+GT2+GT4
  NF673_07325 [UST65565.1]
GT4
  NF673_26625 [UST64140.1]
  NF673_18605 [UST62634.1]
  NF673_26620 [UST64139.1]
  NF673_18660 [UST62645.1]
  NF673_12400 [UST66502.1]
  NF673_12450 [UST66511.1]
  NF673_18645 [UST62642.1]
  NF673_20485 [UST66762.1]
  NF673_06530 [UST65410.1]
  NF673_02290 [UST64603.1]
  NF673_18650 [UST62643.1]
  NF673_10160 [UST66082.1]
  NF673_17595 [UST62448.1]
  NF673_04450 [UST65015.1]
  NF673_12445 [UST66510.1]
  NF673_18600 [UST66749.1]
  NF673_18655 [UST62644.1]
  NF673_26630 [UST64141.1]
GT5
  NF673_13780 (GlgA) [UST61723.1]
GT9
  NF673_02285 (WaaC) [UST64602.1]
  NF673_02280 (WaaF) [UST64601.1]
GT19
  NF673_05545 (LpxB) [UST66657.1]
GT26
  NF673_12455 [UST66512.1]
GT28
  NF673_21620 (MurG) [UST63202.1]
GT30
  NF673_02395 (WaaA) [UST64624.1]
GT35
  NF673_01730 [UST64491.1]
GT44
  NF673_03015 [UST64743.1]
GT51
  NF673_22230 (MrcB) [UST63310.1]
  NF673_01995 [UST64544.1]
  NF673_24925 (MtgA) [UST63817.1]
GT104
  NF673_18350 (EarP) [UST62588.1]
GT119
  NF673_23085 (RodA) [UST66781.1]
  NF673_21625 (FtsW) [UST66768.1]
GT121
  NF673_10155 [UST66081.1]
GTnc
  NF673_14250 [UST61812.1]
  NF673_07380 (PseG) [UST65576.1]
PL5
  NF673_04750 [UST65073.1]
PL7
  NF673_24580 [UST63751.1]
CE4
  NF673_08320 (PuuE) [UST65749.1]
CE4+GH153
  NF673_00810 (PgaB) [UST64320.1]
CE9
  NF673_05025 (NagA) [UST65127.1]
CE11
  NF673_21590 (LpxC) [UST63196.1]
AA10
  NF673_16480 [UST62237.1]
CBM48+GH13
  NF673_13805 (GlgX) [UST61728.1]
  NF673_13845 (GlgB) [UST61736.1]
  NF673_13785 (TreZ) [UST61724.1]
CBM50
  NF673_05630 [UST65238.1]
  NF673_00095 [UST64184.1]
  NF673_02570 [UST66644.1]
  NF673_10265 [UST66101.1]
  NF673_01310 (LysM) [UST64415.1]

The entry described above is Pseudomonas moraviensis OTU5MASSA1.